Coenzyme A biosynthesis in Tsuneonella dongtanensis

Class: Cofactor biosynthesis. Proteins placed by automatic annotation (unreviewed entries).

Sub-pathway: CoA from (R)-pantothenate
Step 1 of 5: pantothenate kinase (EC 2.7.1.33). Genes: coaX (A6F68_02224, A0A1B2AF00)
  (R)-pantothenate + ATP = (R)-4'-phosphopantothenate + ADP + H(+) [RHEA:16373]
Step 3 of 5: phosphopantothenoylcysteine decarboxylase (EC 4.1.1.36); phosphopantothenate--cysteine ligase (CTP) (EC 6.3.2.5). Genes: coaBC (A6F68_02948, A0A1B2AH27)
  N-[(R)-4-phosphopantothenoyl]-L-cysteine + H(+) = (R)-4'-phosphopantetheine + CO2 [RHEA:16793]
  (R)-4'-phosphopantothenate + L-cysteine + CTP = N-[(R)-4-phosphopantothenoyl]-L-cysteine + CMP + diphosphate + H(+) [RHEA:19397]
Step 4 of 5: pantetheine-phosphate adenylyltransferase (EC 2.7.7.3). Genes: coaD (A6F68_02110, A0A1B2AEP1)
  (R)-4'-phosphopantetheine + ATP + H(+) = 3'-dephospho-CoA + diphosphate [RHEA:19801]
Step 5 of 5: dephospho-CoA kinase (EC 2.7.1.24). Genes: coaE (A6F68_00487, A0A1B2AA61)
  3'-dephospho-CoA + ATP = ADP + CoA + H(+) [RHEA:18245]
